Organism: Zea mays CML52
Source: MaizeGDB_E2P2_CML52 E2P2 pathway table (computationally predicted pathway/genome database)

Reaction steps:
1. S-adenosyl-L-methionine + (E)-caffeoyl-CoA => H+ + feruloyl-CoA + S-adenosyl-L-homocysteine (EC 2.1.1.104)
   enzyme: caffeoyl-CoA O-methyltransferase, encoded by Zm00019ab098740, Zm00019ab189430, Zm00019ab189440, Zm00019ab252720, Zm00019ab261170, Zm00019ab362980, Zm00019ab402670
2. feruloyl-CoA + 2-oxoglutarate + dioxygen => 6'-hydroxyferuloyl-CoA + succinate + CO2 (EC 1.14.11)
   no enzyme is linked to this step in the database
3. 6'-hydroxyferuloyl-CoA => scopoletin + coenzyme A (spontaneous)

Genes (7): Zm00019ab098740, Zm00019ab189430, Zm00019ab189440, Zm00019ab252720, Zm00019ab261170, Zm00019ab362980, Zm00019ab402670

Pathway name: scopoletin biosynthesis

Identifier: PWY-6792
Pathway class: Coumarins Biosynthesis
Linked pathways: (E)-caffeoyl-CoA -> phenylpropanoid biosynthesis
Evidence in the reference record: experimental
References: PMID 18547395

Summary (from the reference record of this pathway):
Scopoletin (7-hydroxy-6-methoxy coumarin) is a hydroxycoumarin. It is found in a number of plant species including Arabidopsis, cassava, sweet potato, sunflower, cotton and tobacco [PMID 19004461, 18547395]. Scopoletin is thought to be involved in plant defense responses. In tobacco, accumulation of scopoletin was shown to strongly correlate with tobacco mosaic virus-induced localized acquired resistance [PMID 12060240]. Scopoletin was indicated to have many pharmacological effects as well, such as antidepressant [PMID 20599906], anti-arthritic [PMID 21078410], anti-gastro-esophageal inflammatory [PMID 21163341], potential in ameliorate insulin resistance [PMID 20886413], and potential in treatment of hypertriglyceridemia [PMID 17786283]. In addition, it was also shown to have antitermite activity [PMID 20563628]. The biosynthesis pathway leading to scopoletin in plants is still largely unclear. Genetic and biochemical evidence in Arabidopsis supports that, in this plant, scopoletin is derived from feruloyl-CoA, not ferulate [PMID 18547395] as previously thought. A 2-oxoglutarate-dependent dioxygenase is responsible for the ortho-hydroxylation of feruloyl-CoA, an important branch point from lignin biosynthesis. Ortho-hydroxylation of the feruloyl-CoA aromatic ring is followed by trans-cis isomerization of the side chain, and subsequent lactonization to close the ring and yield scopoletin. The mechanism of the E-Z isomerization step in the biosynthesis of coumarins varies between genera or even species, for being either light-dependent photoisomerization or light-independent enzyme catalyzed isomerization [PMID 19004461]. It is not clear what mechanism is involved in the above depicted scopoletin biosynthesis pathway in Arabidopsis.
